Organism: Capsicum annuum
Source: MapMan bin assignment (PLAZA 5.0)

Genes assigned to this bin (5):
CAN.G304.7 CAN.G953.4 CAN.G675.5 CAN.G321.45 CAN.G809.99

MapMan bin: Vesicle trafficking > post-Golgi trafficking > vesicle tethering > RAB-GTPase activities > F-class RAB GTPase
Identifier: 22.3.4.1.6
Parent bin: Vesicle trafficking > post-Golgi trafficking > vesicle tethering > RAB-GTPase activities
